Organism: Letharia columbiana. Proteins placed by automatic annotation (unreviewed entries).

Member: galactokinase (EC 2.7.1.6). Genes: HO173_002978 (A0A8H6G215)
  alpha-D-galactose + ATP = alpha-D-galactose 1-phosphate + ADP + H(+) [RHEA:13553]
Member: UDP-glucose--hexose-1-phosphate uridylyltransferase (EC 2.7.7.12). Genes: HO173_000762 (A0A8H6G5J5)
  alpha-D-galactose 1-phosphate + UDP-alpha-D-glucose = alpha-D-glucose 1-phosphate + UDP-alpha-D-galactose [RHEA:13989]
Member: UDP-glucose 4-epimerase (EC 5.1.3.2). Genes: HO173_013122 (A0A8H6FD80)
  UDP-alpha-D-glucose = UDP-alpha-D-galactose [RHEA:22168]

Pathway: galactose metabolism (carbohydrate metabolism) in Letharia columbiana.
